# Lysine degradation - Horticoccus luteus
KEGG pathway ole00310
Organism: Horticoccus luteus (Prokaryotes > Bacteria > Verrucomicrobiota > Horticoccus)
Genes are placed on KEGG's reference pathway by orthology. The organism may not use every step.
Class: Metabolism > Amino acid metabolism

Reactions:
- Crotonoyl-CoA => (S)-3-Hydroxybutanoyl-CoA. (S)-3-Hydroxybutanoyl-CoA <=> Crotonoyl-CoA + H2O (R03026, EC 4.2.1.17). Catalysed by 3-hydroxyacyl-CoA dehydrogenase / enoyl-CoA hydratase / 3-hydroxybutyryl-CoA epimerase: K0B96_02910.
- (S)-3-Hydroxybutanoyl-CoA <=> Acetoacetyl-CoA. (S)-3-Hydroxybutanoyl-CoA + NAD+ <=> Acetoacetyl-CoA + NADH + H+ (R01975, EC 1.1.1.35). Catalysed by 3-hydroxyacyl-CoA dehydrogenase / enoyl-CoA hydratase / 3-hydroxybutyryl-CoA epimerase: K0B96_02910.
- Acetoacetyl-CoA => Acetyl-CoA. 2 Acetyl-CoA <=> CoA + Acetoacetyl-CoA (R00238, EC 2.3.1.9). Catalysed by acetyl-CoA C-acetyltransferase: K0B96_03210.
- L-2-Aminoadipate 6-semialdehyde <=> L-2-Aminoadipate (R13037). Catalysed by L-aminoadipate-semialdehyde dehydrogenase: K0B96_12065.
- [Dihydrolipoyllysine-residue succinyltransferase] S-glutaryldihydrolipoyllysine => Glutaryl-CoA. Glutaryl-CoA + Enzyme N6-(dihydrolipoyl)lysine <=> CoA + [Dihydrolipoyllysine-residue succinyltransferase] S-glutaryldihydrolipoyllysine (R02571, EC 2.3.1.61). Catalysed by 2-oxoglutarate dehydrogenase E2 component (dihydrolipoamide succinyltransferase): odhB (K0B96_04435).
- Enzyme N6-(dihydrolipoyl)lysine => Enzyme N6-(lipoyl)lysine. Enzyme N6-(dihydrolipoyl)lysine + NAD+ <=> Enzyme N6-(lipoyl)lysine + NADH + H+ (R07618, EC 1.8.1.4). Catalysed by dihydrolipoyl dehydrogenase: lpdA (K0B96_04430), lpdA (K0B96_06020).
- L-Lysine <=> (3S)-3,6-Diaminohexanoate (R00461, EC 5.4.3.2). Catalysed by lysine 2,3-aminomutase: K0B96_14385.
- 4-Trimethylammoniobutanal => 4-Trimethylammoniobutanoate. 4-Trimethylammoniobutanal + NAD+ + H2O <=> 4-Trimethylammoniobutanoate + NADH + H+ (R03283, EC 1.2.1.3). Catalysed by aldehyde dehydrogenase (NAD+): K0B96_02660.
